AGORA2 Clostridioides difficile ERR2221119: Vitamin B6 metabolism
Organism: Clostridioides difficile ERR2221119
8 reactions and 5 genes.

- D-Erythrose 4-phosphate + H2O + NAD+ ⇌ 4-Phospho-D-erythronate + 2 H+ + NADH in the cytosol. Erythrose 4-phosphate dehydrogenase (EC 1.2.1.72), encoded by ERR2221119.contigs.RAST.CDS.1292 or ERR2221119.contigs.RAST.CDS.2075. MetaNetX MNXR1822.
- Glyceraldehyde 3-phosphate + L-glutamine + D-ribulose 5-phosphate(2-) → L-glutamate + 3 H2O + H+ + phosphate + Pyridoxal 5-phosphate in the cytosol. Pyridoxine biosynthesis glutamine amidotransferase (EC 2.4.2.-), encoded by ERR2221119.contigs.RAST.CDS.2996. MetaNetX MNXR79873.
- ATP + Pyridoxamine → ADP + H+ + Pyridoxamine 5-phosphate in the cytosol. Pyridoxamine Kinase (EC 2.7.1.35), encoded by ERR2221119.contigs.RAST.CDS.2143. Rhea 25107; KEGG R02493; MetaNetX MNXR103357.
- H2O + O2 + Pyridoxamine 5-phosphate → Hydrogen peroxide + Ammonium + Pyridoxal 5-phosphate in the cytosol. Pyridoxamine 5-Phosphate Oxidase (EC 1.4.3.5), encoded by ERR2221119.contigs.RAST.CDS.3391. MetaNetX MNXR84084.
- ATP + Pyridoxal → ADP + H+ + Pyridoxal 5-phosphate in the cytosol. Pyridoxal Kinase (EC 2.7.1.35), encoded by ERR2221119.contigs.RAST.CDS.2143. Rhea 10227; KEGG R00174; MetaNetX MNXR103361.
- ATP + Pyridoxine → ADP + H+ + Pyridoxine 5-phosphate in the cytosol. Pyridoxine Kinase (EC 2.7.1.35), encoded by ERR2221119.contigs.RAST.CDS.2143. Rhea 25111; KEGG R01909; MetaNetX MNXR103362.
- O2 + Pyridoxine 5-phosphate → Hydrogen peroxide + Pyridoxal 5-phosphate in the cytosol. Pyridoxine 5-Phosphate Oxidase (EC 1.4.3.5), encoded by ERR2221119.contigs.RAST.CDS.3391. MetaNetX MNXR4138.
- NAD+ + Pyridoxine 5-phosphate → H+ + NADH + Pyridoxal 5-phosphate in the cytosol. pyridoxine 5-phosphate oxidase (anaerboic (EC 1.4.3.5), no gene assigned.